A KEGG organism pathway
Organism: Actinomyces viscosus (Prokaryotes > Bacteria > Actinomycetota > Actinomyces)
The steps and any description are KEGG's general ones. This genome's genes are matched to them by orthology.

[Reaction sequence 1]
1. L-Aspartate => 4-Phospho-L-aspartate. ATP + L-Aspartate <=> ADP + 4-Phospho-L-aspartate (R00480, EC 2.7.2.4). Catalysed by aspartate kinase: lysC (NCTC10951_02035).
2. 4-Phospho-L-aspartate => L-Aspartate 4-semialdehyde. L-Aspartate 4-semialdehyde + Orthophosphate + NADP+ <=> 4-Phospho-L-aspartate + NADPH + H+ (R02291, EC 1.2.1.11). Catalysed by aspartate-semialdehyde dehydrogenase: asd (NCTC10951_02034).
3. L-Aspartate 4-semialdehyde => (2S,4S)-4-Hydroxy-2,3,4,5-tetrahydrodipicolinate. L-Aspartate 4-semialdehyde + Pyruvate <=> (2S,4S)-4-Hydroxy-2,3,4,5-tetrahydrodipicolinate + H2O (R10147, EC 4.3.3.7). Catalysed by 4-hydroxy-tetrahydrodipicolinate synthase: dapA_2 (NCTC10951_01099), dapA_1 (NCTC10951_00298).
4. (2S,4S)-4-Hydroxy-2,3,4,5-tetrahydrodipicolinate => 2,3,4,5-Tetrahydrodipicolinate. 2,3,4,5-Tetrahydrodipicolinate + NAD+ + H2O <=> (2S,4S)-4-Hydroxy-2,3,4,5-tetrahydrodipicolinate + NADH + H+ (R04198, EC 1.17.1.8). Catalysed by 4-hydroxy-tetrahydrodipicolinate reductase: dapB (NCTC10951_01101). Alternatively: 2,3,4,5-Tetrahydrodipicolinate + NADP+ + H2O <=> (2S,4S)-4-Hydroxy-2,3,4,5-tetrahydrodipicolinate + NADPH + H+ (R04199, EC 1.17.1.8). Catalysed by 4-hydroxy-tetrahydrodipicolinate reductase: dapB.
5. 2,3,4,5-Tetrahydrodipicolinate => N-Succinyl-2-L-amino-6-oxoheptanedioate. Succinyl-CoA + 2,3,4,5-Tetrahydrodipicolinate + H2O <=> CoA + N-Succinyl-2-L-amino-6-oxoheptanedioate (R04365, EC 2.3.1.117). Catalysed by 2,3,4,5-tetrahydropyridine-2,6-dicarboxylate N-succinyltransferase: dapD (NCTC10951_01646).
6. N-Succinyl-2-L-amino-6-oxoheptanedioate <=> N-Succinyl-LL-2,6-diaminoheptanedioate. N-Succinyl-LL-2,6-diaminoheptanedioate + 2-Oxoglutarate <=> N-Succinyl-2-L-amino-6-oxoheptanedioate + L-Glutamate (R04475, EC 2.6.1.17). Catalysed by acetylornithine/N-succinyldiaminopimelate aminotransferase: argD (NCTC10951_01011).
7. N-Succinyl-LL-2,6-diaminoheptanedioate => LL-2,6-Diaminoheptanedioate. N-Succinyl-LL-2,6-diaminoheptanedioate + H2O <=> Succinate + LL-2,6-Diaminoheptanedioate (R02734, EC 3.5.1.18). Catalysed by succinyl-diaminopimelate desuccinylase: dapE (NCTC10951_00190).
8. LL-2,6-Diaminoheptanedioate <=> meso-2,6-Diaminoheptanedioate (R02735, EC 5.1.1.7). Catalysed by diaminopimelate epimerase: dapF (NCTC10951_00380).
9. meso-2,6-Diaminoheptanedioate => L-Lysine. meso-2,6-Diaminoheptanedioate <=> L-Lysine + CO2 (R00451, EC 4.1.1.20). Catalysed by diaminopimelate decarboxylase: lysA (NCTC10951_01396), ldc (NCTC10951_00719).

[Further reactions]
* 2-Oxoadipate <=> L-2-Aminoadipate. L-2-Aminoadipate + 2-Oxoglutarate <=> 2-Oxoadipate + L-Glutamate (R01939, EC 2.6.1.39). Catalysed by 2-aminoadipate transaminase: lysN (NCTC10951_02304).
* L-2-Amino-6-oxoheptanedioate <=> meso-2,6-Diaminoheptanedioate. meso-2,6-Diaminoheptanedioate + NADP+ + H2O <=> L-2-Amino-6-oxoheptanedioate + Ammonia + NADPH + H+ (R02755, EC 1.4.1.16). Catalysed by diaminopimelate dehydrogenase: ddh (NCTC10951_02639).
* meso-2,6-Diaminoheptanedioate => UDP-N-acetylmuramoyl-L-alanyl-gamma-D-glutamyl-meso-2,6-diaminopimelate. ATP + UDP-N-acetylmuramoyl-L-alanyl-D-glutamate + meso-2,6-Diaminoheptanedioate <=> ADP + Orthophosphate + UDP-N-acetylmuramoyl-L-alanyl-gamma-D-glutamyl-meso-2,6-diaminopimelate (R02788, EC 6.3.2.13). Catalysed by UDP-N-acetylmuramoyl-L-alanyl-D-glutamate--2,6-diaminopimelate ligase: murE (NCTC10951_01086).
* UDP-N-acetylmuramoyl-L-alanyl-gamma-D-glutamyl-meso-2,6-diaminopimelate => UDP-N-acetylmuramoyl-L-alanyl-D-glutamyl-6-carboxy-L-lysyl-D-alanyl-D-alanine. ATP + UDP-N-acetylmuramoyl-L-alanyl-gamma-D-glutamyl-meso-2,6-diaminopimelate + D-Alanyl-D-alanine <=> ADP + Orthophosphate + UDP-N-acetylmuramoyl-L-alanyl-D-glutamyl-6-carboxy-L-lysyl-D-alanyl-D-alanine (R04617, EC 6.3.2.10). Catalysed by UDP-N-acetylmuramoyl-tripeptide--D-alanyl-D-alanine ligase: murF (NCTC10951_01085).
* L-Homoserine <=> L-Aspartate 4-semialdehyde. L-Homoserine + NAD+ <=> L-Aspartate 4-semialdehyde + NADH + H+ (R01773, EC 1.1.1.3). Catalysed by homoserine dehydrogenase: hom (NCTC10951_01391).
* L-Homoserine <=> L-Aspartate 4-semialdehyde. L-Homoserine + NADP+ <=> L-Aspartate 4-semialdehyde + NADPH + H+ (R01775, EC 1.1.1.3). Catalysed by homoserine dehydrogenase: hom.

Name of this pathway: Lysine biosynthesis - Actinomyces viscosus
KEGG pathway avc00300
Class: Metabolism > Amino acid metabolism

[Modules complete in this genome]
* Lysine biosynthesis, DAP dehydrogenase pathway, aspartate => lysine (M00526)
* Lysine biosynthesis, succinyl-DAP pathway, aspartate => lysine (M00016)
